Organism: Allium sativum
Source: MapMan bin assignment (PLAZA 5.0)

Regulatory factor (9):
Asa5G02584, Asa2G00748, Asa4G01770, Asa6G06406, Asa1G04180, Asa1G00174, Asa2G00737, Asa0G03317, Asa4G01776

Regulatory factor (2):
Asa6G06230, Asa6G06269

Regulatory factor (1):
Asa8G03830

E3 ubiquitin protein ligase (3):
Asa6G03321, Asa1G01412, Asa4G01413

MapMan bin: Cell cycle organisation > germline development > embryogenesis
Identifier: 13.7.4
Parent bin: Cell cycle organisation > germline development
Child terms with annotated genes: Cell cycle organisation > germline development > embryogenesis > regulatory factor (GEX1) (9); Cell cycle organisation > germline development > embryogenesis > regulatory factor (GEX3) (2); Cell cycle organisation > germline development > embryogenesis > regulatory factor (GCD1) (1); Cell cycle organisation > germline development > embryogenesis > E3 ubiquitin protein ligase (RHF) (3)
